2663847.3 (emmamglass/ProbioticsAndWomensHealth): Glycolysis / Gluconeogenesis
Organism: Arsenicicoccus cauae
26 reactions and 51 genes.
The model file names no subsystems; reactions are grouped by the subsystem or pathway that their identifiers have in BiGG, VMH, KEGG or MetaCyc, so a group may be only a fragment of its pathway.
The model names genes by KEGG entries, such as cap:CLDAP_06980. These are probably homologs, not this organism's own genes.

reaction | equation | compartment | EC | gene rule | PMID
2-Phospho-D-glycerate 2,3-phosphomutase | 3-Phosphoglycerate <=> 2-Phospho-D-glycerate | cytosol | 5.4.2.1, 5.4.2.11, 5.4.2.12 | cap:CLDAP_06980 or tfl:RPIT_02880 or ars:ADJ73_11830 or mph:MLP_17010 or ars:ADJ73_01250 or phw:G7075_03075 | -
14-3-2-protein | 2-Phospho-D-glycerate <=> H2O + Phosphoenolpyruvate | cytosol | 4.2.1.11 | ars:ADJ73_00520 | -
ATP:pyruvate 2-O-phosphotransferase | ADP + Phosphoenolpyruvate + H+ <=> ATP + Pyruvate | cytosol | 2.7.1.40 | ars:ADJ73_11450 or mlp:MLM_2537 | -
pyruvate dehydrogenase E1 component alpha subunit | TPP + Pyruvate + H+ => 2-Hydroxyethyl-ThPP + CO2 | cytosol | 1.2.4.1, 2.2.1.6, 4.1.1.1 | ars:ADJ73_14090 or ars:ADJ73_15390 or ars:ADJ73_08260 or ars:ADJ73_03275 or ars:ADJ73_03280 or ars:ADJ73_15395 or ars:ADJ73_08265 | -
2-(alpha-Hydroxyethyl)thiamine diphosphate:lipoamide | Lipoamide + 2-Hydroxyethyl-ThPP <=> TPP + S-Acetyldihydrolipoamide | cytosol | 1.2.4.1 | ars:ADJ73_14090 or ars:ADJ73_08260 or ars:ADJ73_03275 or ars:ADJ73_03280 or ars:ADJ73_08265 | -
DIHYDLIPACETRANS-RXN | Dihydrolipoamide + Acetyl-CoA <=> CoA + S-Acetyldihydrolipoamide | cytosol | 2.3.1.12 | ars:ADJ73_03270 or ars:ADJ73_08270 | -
pyruvate synthase | CoA + Pyruvate + 2 Oxidizedferredoxin <=> CO2 + Acetyl-CoA + H+ + 2 Reducedferredoxin | cytosol | 1.2.7.-, 1.2.7.1 | teh:GKE56_10770 or ars:ADJ73_07930 | -
Acetate--Coa Ligase (Adp-Forming) | ATP + CoA + Acetate <=> ADP + Phosphate + Acetyl-CoA | cytosol | 6.2.1.13 | mez:Mtc_1391 | -
(S)-Lactate:NAD+ oxidoreductase | L-Lactate + NAD <=> NADH + Pyruvate + H+ | cytosol | 1.1.1.27 | ars:ADJ73_01395 | -
Triosephosphate Isomerase | Glyceraldehyde3-phosphate <=> Glycerone-phosphate | cytosol | 5.3.1.1 | ars:ADJ73_11655 | -
Phosphoglucomutase | Glucose-1-phosphate <=> D-glucose-6-phosphate | cytosol | 5.4.2.2, 5.4.2.5 | scou:SCORR_v1c07590 or ars:ADJ73_15575 | -
Glucose-6-Phosphate Isomerase | D-glucose-6-phosphate <=> beta-D-Glucose 6-phosphate | cytosol | 5.1.3.15, 5.3.1.9 | sniv:SFSGTM_15350 or ars:ADJ73_00460 or ars:ADJ73_09055 | -
Glucokinase | ATP + beta-D-Glucose <=> beta-D-Glucose 6-phosphate + ADP + H+ | cytosol | 2.7.1.1, 2.7.1.2 | art:Arth_0580 or ars:ADJ73_13555 or ars:ADJ73_13560 or psuu:Psuf_072710 | -
Glucose-6-Phosphate Isomerase | beta-D-Glucose 6-phosphate <=> D-fructose-6-phosphate | cytosol | 5.3.1.9 | sniv:SFSGTM_15350 or ars:ADJ73_00460 or ars:ADJ73_09055 | -
ALCOHOL-DEHYDROG-RXN | Ethanol + NAD <=> NADH + H+ + Acetaldehyde | cytosol | 1.1.1.1, 1.1.1.71 | rpa:RPA2018 or hma:pNG7103 or nfa:NFA_12770 | -
Aldehyde Dehydrogenase, Putative (Aldh) | Acetaldehyde + H2O + NAD <=> NADH + Acetate + 2 H+ | cytosol | 1.2.1.3, 1.2.1.5 | sld:T261_0279 or ara:Arad_12216 | -
Aldehyde Dehydrogenase, Putative / Antiquitin, Putative | H2O + NADP + Acetaldehyde <=> NADPH + Acetate + 2 H+ | cytosol | 1.2.1.3, 1.2.1.4, 1.2.1.5 | ars:ADJ73_09400 | -
Acetyl-Coa Synthetase | ATP + CoA + Acetate => PPi + AMP + Acetyl-CoA + H+ | cytosol | 6.2.1.1 | ars:ADJ73_15180 or msv:Mesil_1587 | -
3-phosphoglyceraldehyde dehydrogenase | NAD + Phosphate + Glyceraldehyde3-phosphate <=> 1,3-Bisphospho-D-glycerate + NADH + H+ | cytosol | 1.2.1.12, 1.2.1.59 | ars:ADJ73_11645 or xyk:GT347_12830 | -
3-PGK | ATP + 3-Phosphoglycerate <=> ADP + 1,3-Bisphospho-D-glycerate | cytosol | 2.7.2.3 | dsd:GD606_04755 or ars:ADJ73_11650 | -
Alpha-D-Glucose-1-Phosphate Phosphohydrolase | H2O + Glucose-1-phosphate => Phosphate + ALPHA-D-GLUCOSE | cytosol | 3.1.3.10 | ars:ADJ73_11080 or brz:CFK38_08950 | -
ATP:alpha-D-glucose 6-phosphotransferase | ATP + ALPHA-D-GLUCOSE <=> 6-O-phosphonato-alpha-D-glucopyranose + ADP + H+ | cytosol | 2.7.1.1, 2.7.1.2 | art:Arth_0580 or ars:ADJ73_13555 or ars:ADJ73_13560 or psuu:Psuf_072710 | -
RXN-6182 | 6-O-phosphonato-alpha-D-glucopyranose <=> 6-O-phosphonato-beta-D-fructofuranose | cytosol | 5.3.1.9 | sniv:SFSGTM_15350 or ars:ADJ73_00460 or ars:ADJ73_09055 | -
6-phosphofructokinase | 6-O-phosphonato-beta-D-fructofuranose + ATP <=> 1,6-di-O-phosphonato-beta-D-fructofuranose + ADP + H+ | cytosol | 2.7.1.11 | ars:ADJ73_04230 | -
Enzyme N6-(Dihydrolipoyl)Lysine:Nad+ Oxidoreductase; Dihydrolipoyl Dehydrogenase | Dihydrolipoamide-E + NAD <=> Enzyme N6-(lipoyl)lysine + NADH + H+ | cytosol | 1.8.1.4 | cthm:CFE_2278 or ars:ADJ73_09890 or hlc:CHINAEXTREME05950 | -
Aldose 1-epimerase | D-Glucose <=> beta-D-Glucose | cytosol | 5.1.3.3 | ars:ADJ73_00890 | -